Pathway: Ubiquinone and other terpenoid-quinone biosynthesis - Orbus sturtevantii
KEGG pathway osv00130
Organism: Orbus sturtevantii (Prokaryotes > Bacteria > other Gammaproteobacteria > Orbus)
The steps and any description are KEGG's general ones. This genome's genes are matched to them by orthology.
Only part of this genome's gene assignments is listed here.
Class: Metabolism > Metabolism of cofactors and vitamins

[Ubiquinone biosynthesis, O2-independent, prokaryotes, chorismate (+ polyprenyl-PP) => ubiquinol (module M00989, partly present)]
1. Chorismate <=> 4-Hydroxybenzoate. Reaction R01302.
2. 4-Hydroxybenzoate + all-trans-Polyprenyl diphosphate => 4-Hydroxy-3-polyprenylbenzoate. all-trans-Polyprenyl diphosphate + 4-Hydroxybenzoate <=> 4-Hydroxy-3-polyprenylbenzoate + Diphosphate (R05000, EC 2.5.1.39). Catalysed by 4-hydroxybenzoate polyprenyltransferase: ubiA (RHO12_09515).
3. 4-Hydroxy-3-polyprenylbenzoate => 2-Polyprenylphenol. 2-Polyprenylphenol + CO2 <=> 4-Hydroxy-3-polyprenylbenzoate (R04985, EC 4.1.1.98). Catalysed by 4-hydroxy-3-polyprenylbenzoate decarboxylase: ubiD (RHO12_07285).
4. 2-Polyprenylphenol => 2-Polyprenyl-6-hydroxyphenol. Reaction R13439.
5. 2-Polyprenyl-6-hydroxyphenol => 2-Polyprenyl-6-methoxyphenol. 2-Polyprenyl-6-hydroxyphenol + S-Adenosyl-L-methionine <=> 2-Polyprenyl-6-methoxyphenol + S-Adenosyl-L-homocysteine (R08769, EC 2.1.1.222). Catalysed by 2-polyprenyl-6-hydroxyphenyl methylase / 3-demethylubiquinone-9 3-methyltransferase: ubiG (RHO12_04590).
6. 2-Polyprenyl-6-methoxyphenol => 2-Methoxy-6-all-trans-polyprenyl-1,4-benzoquinol. Reaction R13440.
7. 2-Methoxy-6-all-trans-polyprenyl-1,4-benzoquinol => 5-Methoxy-2-methyl-3-(all-trans-polyprenyl)benzene-1,4-diol. S-Adenosyl-L-methionine + 2-Methoxy-6-all-trans-polyprenyl-1,4-benzoquinol <=> S-Adenosyl-L-homocysteine + 5-Methoxy-2-methyl-3-(all-trans-polyprenyl)benzene-1,4-diol (R09737, EC 2.1.1.201). Catalysed by demethylmenaquinone methyltransferase / 2-methoxy-6-polyprenyl-1,4-benzoquinol methylase: ubiE (RHO12_05320).
8. 5-Methoxy-2-methyl-3-(all-trans-polyprenyl)benzene-1,4-diol => 3-Demethylubiquinol. Reaction R13441.
9. 3-Demethylubiquinol => Ubiquinol. S-Adenosyl-L-methionine + 3-Demethylubiquinol <=> S-Adenosyl-L-homocysteine + Ubiquinol (R12657, EC 2.1.1.64). Catalysed by 2-polyprenyl-6-hydroxyphenyl methylase / 3-demethylubiquinone-9 3-methyltransferase: ubiG.

[Further reactions]
  Demethylmenaquinol => Menaquinol. Demethylmenaquinol + S-Adenosyl-L-methionine <=> Menaquinol + S-Adenosyl-L-homocysteine (R09736, EC 2.1.1.163). Catalysed by demethylmenaquinone methyltransferase / 2-methoxy-6-polyprenyl-1,4-benzoquinol methylase: ubiE.
  2-Polyprenyl-6-methoxy-1,4-benzoquinone + S-Adenosyl-L-methionine <=> 2-Polyprenyl-3-methyl-6-methoxy-1,4-benzoquinone + S-Adenosyl-L-homocysteine (R08774). Catalysed by demethylmenaquinone methyltransferase / 2-methoxy-6-polyprenyl-1,4-benzoquinol methylase: ubiE.
